Organism: Cucumis melo
Source: PlantRegMap (part 1 of 2)
Method: promoter scan with the factor's binding motif, no further support

Genes with the motif in their promoter (4046):
MELO3C010842, MELO3C001410, MELO3C010636, MELO3C022733, MELO3C017761, MELO3C011171, MELO3C005010, MELO3C023254, MELO3C007416, MELO3C013456, MELO3C017672, MELO3C022770, MELO3C004844, MELO3C000362, MELO3C023565, MELO3C019154, MELO3C026166, MELO3C005997, MELO3C018572, MELO3C000765, MELO3C020950, MELO3C021075, MELO3C003254, MELO3C013575, MELO3C003777,
MELO3C015827, MELO3C018746, MELO3C014876, MELO3C018665, MELO3C025845, MELO3C018021, MELO3C011980, MELO3C013947, MELO3C003091, MELO3C003223, MELO3C019551, MELO3C007138, MELO3C008208, MELO3C001027, MELO3C024327, MELO3C002676, MELO3C026031, MELO3C011678, MELO3C010539, MELO3C012879, MELO3C021017, MELO3C025954, MELO3C001755, MELO3C013607, MELO3C012725,
MELO3C013635, MELO3C011140, MELO3C003156, MELO3C025656, MELO3C012449, MELO3C018595, MELO3C003447, MELO3C017319, MELO3C002927, MELO3C008235, MELO3C024320, MELO3C019935, MELO3C004211, MELO3C015411, MELO3C008652, MELO3C002013, MELO3C018422, MELO3C017282, MELO3C009114, MELO3C010398, MELO3C027083, MELO3C008348, MELO3C024997, MELO3C025117, MELO3C025655,
MELO3C001725, MELO3C025716, MELO3C018902, MELO3C006119, MELO3C010953, MELO3C024758, MELO3C001317, MELO3C000402, MELO3C021786, MELO3C004760, MELO3C006453, MELO3C015169, MELO3C021452, MELO3C026545, MELO3C017488, MELO3C018380, MELO3C000546, MELO3C014530, MELO3C019684, MELO3C016105, MELO3C015450, MELO3C011702, MELO3C026359, MELO3C020595, MELO3C025418,
MELO3C021958, MELO3C012385, MELO3C001290, MELO3C003355, MELO3C006881, MELO3C000872, MELO3C021068, MELO3C020400, MELO3C027024, MELO3C012013, MELO3C012021, MELO3C015518, MELO3C011984, MELO3C019149, MELO3C018973, MELO3C009658, MELO3C021558, MELO3C009246, MELO3C020314, MELO3C018968, MELO3C008543, MELO3C006206, MELO3C015601, MELO3C005323, MELO3C025557,
MELO3C023215, MELO3C019292, MELO3C012657, MELO3C016512, MELO3C001026, MELO3C018491, MELO3C018435, MELO3C002917, MELO3C005301, MELO3C001730, MELO3C012433, MELO3C002522, MELO3C022113, MELO3C016798, MELO3C018744, MELO3C013784, MELO3C027060, MELO3C012677, MELO3C013117, MELO3C022843, MELO3C002726, MELO3C016252, MELO3C019883, MELO3C019850, MELO3C016767,
MELO3C023770, MELO3C006399, MELO3C009515, MELO3C015287, MELO3C013990, MELO3C003846, MELO3C006154, MELO3C002903, MELO3C008387, MELO3C009689, MELO3C001606, MELO3C009489, MELO3C009872, MELO3C015217, MELO3C026062, MELO3C023184, MELO3C001168, MELO3C020660, MELO3C015543, MELO3C002821, MELO3C001835, MELO3C022409, MELO3C026463, MELO3C016501, MELO3C003055,
MELO3C020088, MELO3C012380, MELO3C000954, MELO3C005474, MELO3C000411, MELO3C015739, MELO3C020823, MELO3C020014, MELO3C013226, MELO3C017134, MELO3C026303, MELO3C025983, MELO3C026509, MELO3C024512, MELO3C001297, MELO3C008430, MELO3C022401, MELO3C023359, MELO3C013009, MELO3C015290, MELO3C021242, MELO3C000222, MELO3C004954, MELO3C019607, MELO3C016360,
MELO3C020711, MELO3C009426, MELO3C018837, MELO3C006421, MELO3C019367, MELO3C007615, MELO3C008382, MELO3C013143, MELO3C005534, MELO3C022389, MELO3C024618, MELO3C011922, MELO3C012622, MELO3C001049, MELO3C011394, MELO3C014096, MELO3C017240, MELO3C000616, MELO3C011742, MELO3C011523, MELO3C015691, MELO3C023389, MELO3C003108, MELO3C021674, MELO3C017198,
MELO3C004621, MELO3C001470, MELO3C000078, MELO3C010023, MELO3C024221, MELO3C015408, MELO3C008689, MELO3C016485, MELO3C017800, MELO3C000858, MELO3C005883, MELO3C022595, MELO3C024366, MELO3C000532, MELO3C019751, MELO3C008749, MELO3C017928, MELO3C016746, MELO3C021667, MELO3C001594, MELO3C024144, MELO3C010560, MELO3C011902, MELO3C000432, MELO3C001764,
MELO3C017880, MELO3C016999, MELO3C008781, MELO3C013220, MELO3C012683, MELO3C008635, MELO3C014025, MELO3C010391, MELO3C016563, MELO3C006829, MELO3C024118, MELO3C026383, MELO3C011560, MELO3C023055, MELO3C021848, MELO3C004219, MELO3C023167, MELO3C019508, MELO3C010775, MELO3C000042, MELO3C009087, MELO3C012932, MELO3C007542, MELO3C022601, MELO3C006363,
MELO3C005529, MELO3C001885, MELO3C001240, MELO3C025611, MELO3C010692, MELO3C006635, MELO3C007558, MELO3C003669, MELO3C006153, MELO3C017973, MELO3C013305, MELO3C000495, MELO3C006720, MELO3C016961, MELO3C000747, MELO3C013687, MELO3C017396, MELO3C003036, MELO3C008508, MELO3C015549, MELO3C001236, MELO3C011754, MELO3C009046, MELO3C004199, MELO3C012174,
MELO3C020896, MELO3C005695, MELO3C000122, MELO3C001299, MELO3C023003, MELO3C004026, MELO3C001662, MELO3C017185, MELO3C026285, MELO3C014596, MELO3C001519, MELO3C022402, MELO3C013339, MELO3C003316, MELO3C017855, MELO3C005185, MELO3C026988, MELO3C005487, MELO3C000635, MELO3C021732, MELO3C011272, MELO3C006562, MELO3C015546, MELO3C013612, MELO3C001073,
MELO3C018987, MELO3C005794, MELO3C020917, MELO3C000680, MELO3C010175, MELO3C013716, MELO3C024347, MELO3C013648, MELO3C017255, MELO3C008173, MELO3C001141, MELO3C023981, MELO3C006328, MELO3C024622, MELO3C021244, MELO3C010881, MELO3C022647, MELO3C018530, MELO3C012940, MELO3C009030, MELO3C006315, MELO3C010656, MELO3C019802, MELO3C000499, MELO3C012137,
MELO3C018641, MELO3C021606, MELO3C011318, MELO3C020445, MELO3C018957, MELO3C006525, MELO3C011050, MELO3C012277, MELO3C004891, MELO3C021725, MELO3C024912, MELO3C011323, MELO3C001016, MELO3C025167, MELO3C008876, MELO3C024541, MELO3C000174, MELO3C008654, MELO3C006987, MELO3C022765, MELO3C018470, MELO3C021548, MELO3C027038, MELO3C001300, MELO3C007073,
MELO3C007045, MELO3C025137, MELO3C020954, MELO3C013513, MELO3C021012, MELO3C005928, MELO3C008324, MELO3C007551, MELO3C014961, MELO3C024504, MELO3C019242, MELO3C008692, MELO3C012130, MELO3C018915, MELO3C008930, MELO3C008167, MELO3C006408, MELO3C023201, MELO3C017594, MELO3C017554, MELO3C008947, MELO3C010472, MELO3C020053, MELO3C016221, MELO3C027273,
MELO3C022418, MELO3C001318, MELO3C012707, MELO3C006078, MELO3C003118, MELO3C006041, MELO3C023047, MELO3C004359, MELO3C022641, MELO3C014557, MELO3C019278, MELO3C018077, MELO3C004273, MELO3C027011, MELO3C013303, MELO3C013297, MELO3C016672, MELO3C026917, MELO3C019905, MELO3C009925, MELO3C001045, MELO3C011346, MELO3C007312, MELO3C001376, MELO3C001437,
MELO3C005818, MELO3C008089, MELO3C003199, MELO3C023791, MELO3C002206, MELO3C003425, MELO3C016971, MELO3C003131, MELO3C004918, MELO3C001590, MELO3C027328, MELO3C011262, MELO3C002625, MELO3C008857, MELO3C004892, MELO3C020873, MELO3C005921, MELO3C013427, MELO3C026419, MELO3C011100, MELO3C016845, MELO3C005454, MELO3C009494, MELO3C017971, MELO3C016442,
MELO3C026113, MELO3C012296, MELO3C008244, MELO3C005068, MELO3C001231, MELO3C017439, MELO3C016817, MELO3C027427, MELO3C026160, MELO3C018920, MELO3C005213, MELO3C017326, MELO3C025213, MELO3C001137, MELO3C001602, MELO3C012976, MELO3C018961, MELO3C016223, MELO3C019963, MELO3C003960, MELO3C003888, MELO3C016523, MELO3C002875, MELO3C023207, MELO3C006311,
MELO3C026629, MELO3C024957, MELO3C011480, MELO3C005408, MELO3C006528, MELO3C025251, MELO3C008777, MELO3C003565, MELO3C025140, MELO3C012255, MELO3C025321, MELO3C015172, MELO3C009237, MELO3C018154, MELO3C018825, MELO3C025513, MELO3C006308, MELO3C019859, MELO3C005392, MELO3C009847, MELO3C024587, MELO3C023807, MELO3C014721, MELO3C005546, MELO3C004110,
MELO3C019355, MELO3C025808, MELO3C004444, MELO3C006920, MELO3C013821, MELO3C013496, MELO3C021516, MELO3C009533, MELO3C020601, MELO3C009534, MELO3C015486, MELO3C000607, MELO3C021486, MELO3C004826, MELO3C010554, MELO3C000273, MELO3C010432, MELO3C002639, MELO3C001041, MELO3C023633, MELO3C010948, MELO3C027224, MELO3C023504, MELO3C005312, MELO3C010658,
MELO3C018869, MELO3C011227, MELO3C000413, MELO3C014111, MELO3C026964, MELO3C006025, MELO3C003422, MELO3C023234, MELO3C011429, MELO3C002782, MELO3C007197, MELO3C003358, MELO3C001823, MELO3C005913, MELO3C000567, MELO3C007129, MELO3C018109, MELO3C010536, MELO3C015020, MELO3C012405, MELO3C023347, MELO3C002318, MELO3C011322, MELO3C025136, MELO3C010044,
MELO3C009980, MELO3C001942, MELO3C013093, MELO3C006422, MELO3C009023, MELO3C023932, MELO3C025351, MELO3C020404, MELO3C019783, MELO3C011672, MELO3C003125, MELO3C021611, MELO3C026745, MELO3C025196, MELO3C018428, MELO3C005699, MELO3C021398, MELO3C005089, MELO3C010412, MELO3C000870, MELO3C000980, MELO3C004161, MELO3C001859, MELO3C013710, MELO3C009778,
MELO3C012479, MELO3C001945, MELO3C015854, MELO3C001453, MELO3C009631, MELO3C025599, MELO3C002901, MELO3C014913, MELO3C002619, MELO3C027129, MELO3C004622, MELO3C010903, MELO3C007860, MELO3C018969, MELO3C014980, MELO3C015385, MELO3C021970, MELO3C000614, MELO3C026829, MELO3C023949, MELO3C010503, MELO3C001813, MELO3C001123, MELO3C023689, MELO3C016698,
MELO3C011062, MELO3C009273, MELO3C017314, MELO3C023462, MELO3C026546, MELO3C019510, MELO3C005101, MELO3C006360, MELO3C017028, MELO3C014657, MELO3C022575, MELO3C000947, MELO3C000464, MELO3C016681, MELO3C013925, MELO3C012757, MELO3C000350, MELO3C005659, MELO3C002718, MELO3C013783, MELO3C000646, MELO3C018156, MELO3C005843, MELO3C002120, MELO3C000554,
MELO3C008657, MELO3C017553, MELO3C021706, MELO3C019840, MELO3C007888, MELO3C014159, MELO3C007665, MELO3C016323, MELO3C011748, MELO3C019869, MELO3C002999, MELO3C015324, MELO3C022195, MELO3C019902, MELO3C003378, MELO3C000274, MELO3C003177, MELO3C009570, MELO3C001684, MELO3C024397, MELO3C005600, MELO3C019672, MELO3C006658, MELO3C003613, MELO3C013480,
MELO3C012823, MELO3C003129, MELO3C023522, MELO3C016764, MELO3C021400, MELO3C013966, MELO3C007975, MELO3C008578, MELO3C002371, MELO3C019911, MELO3C023317, MELO3C004325, MELO3C003402, MELO3C017999, MELO3C015352, MELO3C015867, MELO3C007933, MELO3C001966, MELO3C018093, MELO3C009896, MELO3C008547, MELO3C006758, MELO3C015107, MELO3C019038, MELO3C006516,
MELO3C011670, MELO3C015226, MELO3C008397, MELO3C000426, MELO3C026237, MELO3C004511, MELO3C020050, MELO3C007916, MELO3C001680, MELO3C018617, MELO3C009464, MELO3C019592, MELO3C012162, MELO3C019927, MELO3C001854, MELO3C008186, MELO3C017235, MELO3C022629, MELO3C007569, MELO3C017431, MELO3C000435, MELO3C022525, MELO3C021871, MELO3C025940, MELO3C025436,
MELO3C009747, MELO3C022731, MELO3C003815, MELO3C001780, MELO3C019450, MELO3C023765, MELO3C005000, MELO3C021295, MELO3C020379, MELO3C009609, MELO3C023660, MELO3C024500, MELO3C016618, MELO3C008247, MELO3C019754, MELO3C016559, MELO3C003825, MELO3C009946, MELO3C017967, MELO3C001109, MELO3C010049, MELO3C001733, MELO3C001892, MELO3C005919, MELO3C016292,
MELO3C000085, MELO3C023884, MELO3C019399, MELO3C024451, MELO3C016251, MELO3C011055, MELO3C017073, MELO3C027195, MELO3C007957, MELO3C017738, MELO3C023531, MELO3C000189, MELO3C006961, MELO3C027097, MELO3C000863, MELO3C004505, MELO3C022969, MELO3C010389, MELO3C006616, MELO3C006434, MELO3C017949, MELO3C017217, MELO3C025893, MELO3C025986, MELO3C003282,
MELO3C003915, MELO3C027177, MELO3C011885, MELO3C023517, MELO3C020355, MELO3C022102, MELO3C025507, MELO3C026861, MELO3C012436, MELO3C016669, MELO3C000948, MELO3C024228, MELO3C027196, MELO3C017753, MELO3C023652, MELO3C018390, MELO3C023585, MELO3C017795, MELO3C022513, MELO3C012416, MELO3C017032, MELO3C020380, MELO3C011085, MELO3C005064, MELO3C009018,
MELO3C016926, MELO3C007677, MELO3C008385, MELO3C023471, MELO3C015768, MELO3C002940, MELO3C001145, MELO3C021392, MELO3C000750, MELO3C012926, MELO3C001283, MELO3C012317, MELO3C011158, MELO3C025489, MELO3C023218, MELO3C016458, MELO3C025430, MELO3C000294, MELO3C026496, MELO3C006922, MELO3C012763, MELO3C001713, MELO3C001800, MELO3C005495, MELO3C014578,
MELO3C018311, MELO3C012850, MELO3C017266, MELO3C013309, MELO3C012230, MELO3C026872, MELO3C002160, MELO3C009269, MELO3C011479, MELO3C018501, MELO3C025172, MELO3C020304, MELO3C006062, MELO3C009257, MELO3C000479, MELO3C017189, MELO3C024664, MELO3C008058, MELO3C003166, MELO3C003729, MELO3C024920, MELO3C011276, MELO3C007648, MELO3C005345, MELO3C001150,
MELO3C025250, MELO3C009709, MELO3C003003, MELO3C011357, MELO3C014537, MELO3C009424, MELO3C010158, MELO3C015173, MELO3C011025, MELO3C014120, MELO3C022259, MELO3C002125, MELO3C023351, MELO3C007859, MELO3C013950, MELO3C004855, MELO3C001503, MELO3C007937, MELO3C005042, MELO3C019087, MELO3C026778, MELO3C021830, MELO3C002871, MELO3C004263, MELO3C001584,
MELO3C021319, MELO3C004423, MELO3C006501, MELO3C013727, MELO3C001350, MELO3C011774, MELO3C023934, MELO3C026329, MELO3C020589, MELO3C005494, MELO3C027419, MELO3C010331, MELO3C017924, MELO3C022060, MELO3C016437, MELO3C014849, MELO3C001570, MELO3C011732, MELO3C004624, MELO3C002560, MELO3C006915, MELO3C000102, MELO3C009388, MELO3C013500, MELO3C019731,
MELO3C021145, MELO3C018222, MELO3C025745, MELO3C000883, MELO3C000573, MELO3C004524, MELO3C000920, MELO3C013941, MELO3C015487, MELO3C017015, MELO3C005707, MELO3C011968, MELO3C007823, MELO3C002554, MELO3C003919, MELO3C025581, MELO3C004022, MELO3C008841, MELO3C004791, MELO3C008386, MELO3C023038, MELO3C014612, MELO3C004935, MELO3C000752, MELO3C012325,
MELO3C010884, MELO3C025303, MELO3C026292, MELO3C020303, MELO3C018894, MELO3C009458, MELO3C017206, MELO3C000345, MELO3C001732, MELO3C026407, MELO3C000604, MELO3C002895, MELO3C024812, MELO3C007538, MELO3C010808, MELO3C006340, MELO3C020231, MELO3C001522, MELO3C019123, MELO3C007105, MELO3C016781, MELO3C017417, MELO3C006967, MELO3C023465, MELO3C005881,
MELO3C021912, MELO3C005792, MELO3C014775, MELO3C027080, MELO3C011813, MELO3C008432, MELO3C010893, MELO3C008574, MELO3C020666, MELO3C008621, MELO3C002571, MELO3C009910, MELO3C011764, MELO3C021537, MELO3C013766, MELO3C010010, MELO3C020356, MELO3C013201, MELO3C010498, MELO3C000727, MELO3C024367, MELO3C008321, MELO3C003656, MELO3C026529, MELO3C008185,
MELO3C016277, MELO3C023165, MELO3C015726, MELO3C007132, MELO3C025445, MELO3C026677, MELO3C015043, MELO3C022507, MELO3C003681, MELO3C024489, MELO3C011432, MELO3C000072, MELO3C006288, MELO3C008295, MELO3C015230, MELO3C001483, MELO3C000758, MELO3C012050, MELO3C019317, MELO3C017610, MELO3C019838, MELO3C025966, MELO3C014286, MELO3C012765, MELO3C018792,
MELO3C024938, MELO3C018462, MELO3C008698, MELO3C007196, MELO3C007811, MELO3C019121, MELO3C022194, MELO3C004657, MELO3C011497, MELO3C008864, MELO3C020222, MELO3C004731, MELO3C017868, MELO3C001321, MELO3C017903, MELO3C026014, MELO3C008828, MELO3C013865, MELO3C024026, MELO3C019870, MELO3C006057, MELO3C020799, MELO3C026223, MELO3C015729, MELO3C026358,
MELO3C011174, MELO3C024394, MELO3C018199, MELO3C007990, MELO3C008601, MELO3C020544, MELO3C010576, MELO3C002356, MELO3C011760, MELO3C023353, MELO3C027037, MELO3C002545, MELO3C026512, MELO3C014986, MELO3C006339, MELO3C016947, MELO3C003127, MELO3C021514, MELO3C020949, MELO3C024306, MELO3C003581, MELO3C010117, MELO3C018552, MELO3C011680, MELO3C023416,
MELO3C002359, MELO3C007549, MELO3C014656, MELO3C006287, MELO3C011219, MELO3C003329, MELO3C013389, MELO3C018678, MELO3C002467, MELO3C003555, MELO3C003920, MELO3C009373, MELO3C007148, MELO3C000542, MELO3C007004, MELO3C023435, MELO3C026515, MELO3C000092, MELO3C009121, MELO3C024014, MELO3C024113, MELO3C019575, MELO3C016915, MELO3C021845, MELO3C012404,
MELO3C019635, MELO3C001017, MELO3C003047, MELO3C011525, MELO3C017862, MELO3C011325, MELO3C009509, MELO3C001567, MELO3C007382, MELO3C021680, MELO3C022627, MELO3C019318, MELO3C009277, MELO3C020144, MELO3C025505, MELO3C005548, MELO3C026679, MELO3C021221, MELO3C006831, MELO3C002834, MELO3C001468, MELO3C025049, MELO3C000632, MELO3C016305, MELO3C018345,
MELO3C018842, MELO3C022897, MELO3C008670, MELO3C011921, MELO3C016264, MELO3C023592, MELO3C016319, MELO3C004027, MELO3C006756, MELO3C007601, MELO3C023812, MELO3C013185, MELO3C003836, MELO3C016967, MELO3C012923, MELO3C000243, MELO3C019570, MELO3C006507, MELO3C010911, MELO3C022520, MELO3C021657, MELO3C017842, MELO3C000561, MELO3C011104, MELO3C012252,
MELO3C009592, MELO3C008511, MELO3C016288, MELO3C011694, MELO3C023680, MELO3C010310, MELO3C023892, MELO3C018456, MELO3C026082, MELO3C001631, MELO3C004087, MELO3C019716, MELO3C023866, MELO3C002098, MELO3C016153, MELO3C023433, MELO3C004373, MELO3C020060, MELO3C025415, MELO3C014484, MELO3C024767, MELO3C019820, MELO3C017307, MELO3C015858, MELO3C013571,
MELO3C012880, MELO3C005665, MELO3C013503, MELO3C016036, MELO3C006901, MELO3C022254, MELO3C014787, MELO3C022838, MELO3C021649, MELO3C025774, MELO3C011288, MELO3C009403, MELO3C014832, MELO3C014287, MELO3C010487, MELO3C013150, MELO3C017473, MELO3C025407, MELO3C008152, MELO3C025671, MELO3C019976, MELO3C016262, MELO3C024989, MELO3C023766, MELO3C024315,
MELO3C017878, MELO3C005531, MELO3C012689, MELO3C010201, MELO3C013891, MELO3C011038, MELO3C015082, MELO3C015825, MELO3C010891, MELO3C006247, MELO3C024180, MELO3C000338, MELO3C004336, MELO3C008248, MELO3C012000, MELO3C022781, MELO3C012435, MELO3C010819, MELO3C024496, MELO3C019814, MELO3C004881, MELO3C016247, MELO3C025100, MELO3C017511, MELO3C000826,
MELO3C011032, MELO3C000686, MELO3C008284, MELO3C023031, MELO3C024747, MELO3C018980, MELO3C025780, MELO3C003496, MELO3C005645, MELO3C016856, MELO3C016519, MELO3C021543, MELO3C005990, MELO3C001710, MELO3C021235, MELO3C023000, MELO3C001697, MELO3C000202, MELO3C023518, MELO3C010382, MELO3C015672, MELO3C024535, MELO3C018939, MELO3C006941, MELO3C018173,
MELO3C001361, MELO3C016081, MELO3C019385, MELO3C006668, MELO3C011120, MELO3C020695, MELO3C006549, MELO3C019515, MELO3C012280, MELO3C002245, MELO3C009714, MELO3C013328, MELO3C024570, MELO3C000250, MELO3C000719, MELO3C023257, MELO3C010612, MELO3C010396, MELO3C005661, MELO3C023185, MELO3C014280, MELO3C003493, MELO3C018790, MELO3C006388, MELO3C001572,
MELO3C024086, MELO3C026429, MELO3C001425, MELO3C019874, MELO3C020918, MELO3C019170, MELO3C003142, MELO3C013763, MELO3C021656, MELO3C023831, MELO3C002961, MELO3C008232, MELO3C019261, MELO3C001228, MELO3C019528, MELO3C012023, MELO3C019742, MELO3C023087, MELO3C005314, MELO3C027001, MELO3C016619, MELO3C009261, MELO3C013415, MELO3C024145, MELO3C008347,
MELO3C000485, MELO3C015843, MELO3C025743, MELO3C014165, MELO3C012776, MELO3C024988, MELO3C006755, MELO3C001659, MELO3C018238, MELO3C023377, MELO3C016671, MELO3C016908, MELO3C022270, MELO3C021909, MELO3C023572, MELO3C024387, MELO3C014874, MELO3C019882, MELO3C017003, MELO3C027014, MELO3C016427, MELO3C017552, MELO3C023019, MELO3C020737, MELO3C021906,
MELO3C016107, MELO3C007821, MELO3C025231, MELO3C020153, MELO3C004147, MELO3C002060, MELO3C004625, MELO3C011716, MELO3C006597, MELO3C006728, MELO3C009453, MELO3C014236, MELO3C007250, MELO3C027375, MELO3C026817, MELO3C022214, MELO3C014043, MELO3C015361, MELO3C010616, MELO3C022347, MELO3C007744, MELO3C008180, MELO3C007952, MELO3C001257, MELO3C018900,
MELO3C022365, MELO3C003463, MELO3C017904, MELO3C005946, MELO3C023198, MELO3C009488, MELO3C005829, MELO3C022421, MELO3C011112, MELO3C016474, MELO3C003302, MELO3C017025, MELO3C009251, MELO3C025063, MELO3C025697, MELO3C018177, MELO3C022383, MELO3C023745, MELO3C017315, MELO3C002603, MELO3C014375, MELO3C024325, MELO3C010236, MELO3C022056, MELO3C010746,
MELO3C009086, MELO3C016807, MELO3C022109, MELO3C008033, MELO3C017962, MELO3C001913, MELO3C006999, MELO3C008359, MELO3C022348, MELO3C008086, MELO3C015983, MELO3C022768, MELO3C025805, MELO3C005741, MELO3C004153, MELO3C018779, MELO3C019834, MELO3C013436, MELO3C017287, MELO3C004053, MELO3C019886, MELO3C013806, MELO3C017347, MELO3C007611, MELO3C013583,
MELO3C005573, MELO3C025838, MELO3C019536, MELO3C005178, MELO3C022984, MELO3C016026, MELO3C001118, MELO3C011755, MELO3C015117, MELO3C015840, MELO3C014296, MELO3C027017, MELO3C012708, MELO3C013431, MELO3C000913, MELO3C025553, MELO3C001902, MELO3C000549, MELO3C010265, MELO3C007833, MELO3C022226, MELO3C019354, MELO3C026510, MELO3C014329, MELO3C001325,
MELO3C025187, MELO3C004972, MELO3C025299, MELO3C026840, MELO3C026843, MELO3C013073, MELO3C012913, MELO3C011390, MELO3C025133, MELO3C002055, MELO3C013511, MELO3C001670, MELO3C000217, MELO3C011279, MELO3C011491, MELO3C007505, MELO3C001025, MELO3C015583, MELO3C026939, MELO3C009052, MELO3C004034, MELO3C000385, MELO3C008783, MELO3C016470, MELO3C027361,
MELO3C001565, MELO3C009444, MELO3C020656, MELO3C014209, MELO3C019957, MELO3C016388, MELO3C023459, MELO3C007429, MELO3C016610, MELO3C016018, MELO3C020683, MELO3C011406, MELO3C018695, MELO3C024525, MELO3C023634, MELO3C001154, MELO3C011857, MELO3C018067, MELO3C024071, MELO3C000608, MELO3C019794, MELO3C005385, MELO3C001772, MELO3C016707, MELO3C001436,
MELO3C018611, MELO3C017831, MELO3C020614, MELO3C021962, MELO3C001741, MELO3C009242, MELO3C026322, MELO3C011835, MELO3C009920, MELO3C007832, MELO3C016414, MELO3C007850, MELO3C024669, MELO3C006262, MELO3C004289, MELO3C001786, MELO3C014538, MELO3C022950, MELO3C004502, MELO3C027412, MELO3C010187, MELO3C014622, MELO3C001777, MELO3C005851, MELO3C014478,
MELO3C005351, MELO3C023847, MELO3C021209, MELO3C023868, MELO3C024289, MELO3C015306, MELO3C019803, MELO3C027137, MELO3C003462, MELO3C016810, MELO3C001010, MELO3C011539, MELO3C004836, MELO3C017863, MELO3C020134, MELO3C018047, MELO3C020576, MELO3C004268, MELO3C022621, MELO3C009133, MELO3C019455, MELO3C017946, MELO3C012820, MELO3C022797, MELO3C001080,
MELO3C001955, MELO3C025761, MELO3C004428, MELO3C021903, MELO3C019402, MELO3C000899, MELO3C020981, MELO3C002955, MELO3C004951, MELO3C000192, MELO3C018451, MELO3C001401, MELO3C024568, MELO3C004977, MELO3C001646, MELO3C005227, MELO3C023773, MELO3C005879, MELO3C007164, MELO3C010559, MELO3C015277, MELO3C021762, MELO3C005559, MELO3C002199, MELO3C013351,
MELO3C009936, MELO3C023086, MELO3C023869, MELO3C014081, MELO3C007702, MELO3C008436, MELO3C010651, MELO3C012832, MELO3C018366, MELO3C018164, MELO3C023589, MELO3C013907, MELO3C008438, MELO3C004868, MELO3C008374, MELO3C008022, MELO3C027062, MELO3C017098, MELO3C004046, MELO3C004305, MELO3C000052, MELO3C003300, MELO3C001134, MELO3C020956, MELO3C000943,
MELO3C009524, MELO3C006040, MELO3C000668, MELO3C005846, MELO3C009420, MELO3C021846, MELO3C009532, MELO3C022475, MELO3C020598, MELO3C000589, MELO3C012915, MELO3C024926, MELO3C016411, MELO3C008182, MELO3C016317, MELO3C015613, MELO3C001322, MELO3C007582, MELO3C022215, MELO3C026105, MELO3C007876, MELO3C026672, MELO3C003210, MELO3C003172, MELO3C025566,
MELO3C019024, MELO3C007855, MELO3C024825, MELO3C022431, MELO3C016708, MELO3C001673, MELO3C012120, MELO3C015945, MELO3C009294, MELO3C015003, MELO3C019145, MELO3C005113, MELO3C008286, MELO3C019322, MELO3C025349, MELO3C005589, MELO3C001269, MELO3C007877, MELO3C007654, MELO3C013501, MELO3C013366, MELO3C010098, MELO3C022026, MELO3C010686, MELO3C015851,
MELO3C012732, MELO3C017283, MELO3C001074, MELO3C017190, MELO3C005299, MELO3C004150, MELO3C009492, MELO3C005126, MELO3C023495, MELO3C004035, MELO3C018018, MELO3C003214, MELO3C002541, MELO3C024795, MELO3C020068, MELO3C020025, MELO3C007431, MELO3C022053, MELO3C015503, MELO3C001678, MELO3C023910, MELO3C011269, MELO3C012078, MELO3C004030, MELO3C008000,
MELO3C022110, MELO3C011026, MELO3C007841, MELO3C012790, MELO3C019778, MELO3C000888, MELO3C006861, MELO3C000775, MELO3C006893, MELO3C006205, MELO3C001575, MELO3C012471, MELO3C019792, MELO3C026904, MELO3C019251, MELO3C020426, MELO3C019649, MELO3C008552, MELO3C015705, MELO3C000939, MELO3C003731, MELO3C007462, MELO3C007313, MELO3C011004, MELO3C003368,
MELO3C025706, MELO3C004286, MELO3C007037, MELO3C022928, MELO3C014704, MELO3C023360, MELO3C025123, MELO3C000314, MELO3C010618, MELO3C000744, MELO3C009738, MELO3C013206, MELO3C008133, MELO3C026802, MELO3C002862, MELO3C025423, MELO3C023436, MELO3C023362, MELO3C022117, MELO3C022906, MELO3C027095, MELO3C008810, MELO3C024226, MELO3C002341, MELO3C005218,
MELO3C002253, MELO3C018705, MELO3C022609, MELO3C027279, MELO3C000560, MELO3C005636, MELO3C011824, MELO3C024885, MELO3C005411, MELO3C012848, MELO3C003546, MELO3C024972, MELO3C001362, MELO3C003743, MELO3C012775, MELO3C008955, MELO3C001737, MELO3C026525, MELO3C010556, MELO3C011198, MELO3C008380, MELO3C024702, MELO3C013289, MELO3C005862, MELO3C007763,
MELO3C024572, MELO3C007570, MELO3C025332, MELO3C014486, MELO3C006194, MELO3C008020, MELO3C024996, MELO3C018079, MELO3C007430, MELO3C000922, MELO3C021894, MELO3C007636, MELO3C008360, MELO3C009807, MELO3C021419, MELO3C004180, MELO3C005625, MELO3C015526, MELO3C019970, MELO3C006956, MELO3C024147, MELO3C006233, MELO3C010623, MELO3C023969, MELO3C016640,
MELO3C025319, MELO3C020294, MELO3C022261, MELO3C012628, MELO3C008384, MELO3C020087, MELO3C015130, MELO3C005277, MELO3C013262, MELO3C025971, MELO3C025387, MELO3C025856, MELO3C010774, MELO3C003649, MELO3C011265, MELO3C016327, MELO3C001805, MELO3C001375, MELO3C018447, MELO3C024038, MELO3C024129, MELO3C022983, MELO3C018441, MELO3C009808, MELO3C000853,
MELO3C019232, MELO3C001751, MELO3C003994, MELO3C009624, MELO3C000824, MELO3C009917, MELO3C016598, MELO3C004706, MELO3C009099, MELO3C022674, MELO3C011658, MELO3C024967, MELO3C004454, MELO3C006429, MELO3C017759, MELO3C009620, MELO3C003141, MELO3C006090, MELO3C012961, MELO3C008365, MELO3C025186, MELO3C011387, MELO3C011327, MELO3C022508, MELO3C015989,
MELO3C021513, MELO3C025286, MELO3C027186, MELO3C013755, MELO3C024693, MELO3C019784, MELO3C008993, MELO3C006091, MELO3C015764, MELO3C007402, MELO3C007248, MELO3C002234, MELO3C016448, MELO3C006272, MELO3C010915, MELO3C025233, MELO3C007347, MELO3C015741, MELO3C005555, MELO3C022197, MELO3C011666, MELO3C000720, MELO3C019439, MELO3C007824, MELO3C010906,
MELO3C026106, MELO3C014445, MELO3C015844, MELO3C013045, MELO3C020831, MELO3C008388, MELO3C026662, MELO3C001447, MELO3C008648, MELO3C001086, MELO3C011655, MELO3C023289, MELO3C018190, MELO3C027185, MELO3C027319, MELO3C011397, MELO3C022792, MELO3C016296, MELO3C017356, MELO3C001095, MELO3C013106, MELO3C017475, MELO3C023432, MELO3C021635, MELO3C014926,
MELO3C019516, MELO3C006234, MELO3C022869, MELO3C006301, MELO3C007764, MELO3C008095, MELO3C026578, MELO3C002636, MELO3C022766, MELO3C000386, MELO3C016646, MELO3C010572, MELO3C015010, MELO3C013088, MELO3C022902, MELO3C021357, MELO3C004857, MELO3C022412, MELO3C006331, MELO3C001133, MELO3C009384, MELO3C013835, MELO3C008907, MELO3C024526, MELO3C002553,
MELO3C012780, MELO3C012779, MELO3C021346, MELO3C005336, MELO3C010689, MELO3C019626, MELO3C023241, MELO3C020675, MELO3C022173, MELO3C022845, MELO3C005948, MELO3C012557, MELO3C001040, MELO3C005105, MELO3C017618, MELO3C018341, MELO3C017147, MELO3C009567, MELO3C022428, MELO3C021084, MELO3C018847, MELO3C027205, MELO3C007659, MELO3C000313, MELO3C022355,
MELO3C012796, MELO3C015817, MELO3C012201, MELO3C020339, MELO3C024098, MELO3C005328, MELO3C014556, MELO3C006043, MELO3C020633, MELO3C015962, MELO3C005631, MELO3C023186, MELO3C000681, MELO3C001442, MELO3C027149, MELO3C005485, MELO3C021097, MELO3C015477, MELO3C014493, MELO3C027013, MELO3C018895, MELO3C000441, MELO3C015785, MELO3C010367, MELO3C006971,
MELO3C015053, MELO3C023326, MELO3C017377, MELO3C021342, MELO3C007594, MELO3C006998, MELO3C008383, MELO3C017276, MELO3C003212, MELO3C026660, MELO3C020163, MELO3C011543, MELO3C004378, MELO3C025145, MELO3C001244, MELO3C017020, MELO3C006144, MELO3C003677, MELO3C001831, MELO3C002399, MELO3C002622, MELO3C003009, MELO3C025464, MELO3C009405, MELO3C017041,
MELO3C005300, MELO3C012189, MELO3C001630, MELO3C020543, MELO3C019764, MELO3C021178, MELO3C000278, MELO3C018290, MELO3C007809, MELO3C020209, MELO3C014430, MELO3C024775, MELO3C013708, MELO3C004140, MELO3C014760, MELO3C021482, MELO3C026291, MELO3C009060, MELO3C008805, MELO3C009225, MELO3C026083, MELO3C015675, MELO3C001220, MELO3C020630, MELO3C011613,
MELO3C010522, MELO3C011074, MELO3C005053, MELO3C001302, MELO3C017228, MELO3C010433, MELO3C024443, MELO3C026381, MELO3C013712, MELO3C017925, MELO3C019085, MELO3C005410, MELO3C012785, MELO3C018097, MELO3C004299, MELO3C006559, MELO3C017013, MELO3C013955, MELO3C012285, MELO3C024934, MELO3C011298, MELO3C023014, MELO3C014490, MELO3C014774, MELO3C022804,
MELO3C004641, MELO3C001445, MELO3C015015, MELO3C005802, MELO3C022873, MELO3C008112, MELO3C014168, MELO3C000422, MELO3C006500, MELO3C007179, MELO3C012299, MELO3C022177, MELO3C014698, MELO3C005965, MELO3C003652, MELO3C001339, MELO3C009306, MELO3C003027, MELO3C015018, MELO3C006431, MELO3C023115, MELO3C011889, MELO3C022282, MELO3C017875, MELO3C024943,
MELO3C002968, MELO3C022577, MELO3C006129, MELO3C025195, MELO3C014258, MELO3C010637, MELO3C006483, MELO3C027029, MELO3C006472, MELO3C022223, MELO3C003054, MELO3C022469, MELO3C003956, MELO3C019985, MELO3C022485, MELO3C023729, MELO3C009226, MELO3C000905, MELO3C003256, MELO3C011465, MELO3C001695, MELO3C019718, MELO3C008566, MELO3C003303, MELO3C026688,
MELO3C026577, MELO3C024653, MELO3C003238, MELO3C024459, MELO3C019136, MELO3C007843, MELO3C013820, MELO3C008664, MELO3C007278, MELO3C008111, MELO3C026582, MELO3C008669, MELO3C024634, MELO3C002357, MELO3C009057, MELO3C020801, MELO3C001087, MELO3C000089, MELO3C018040, MELO3C008156, MELO3C018440, MELO3C014990, MELO3C001668, MELO3C025336, MELO3C010685

Regulon: MELO3C026269 targets
